One subsystem of Gut microbiome atlas model msp_0949, a genome-scale metabolic model of unclassified Erysipelotrichaceae (metagenomic species pangenome msp_0949): 3 reactions.
The model file names no subsystems; reactions are grouped by the subsystem or pathway that their identifiers have in BiGG, VMH, KEGG or MetaCyc, so a group may be only a fragment of its pathway.

1. rxn01203, EC 4.1.2.-
   2,4-Dihydroxyhept-2-enedioate → Pyruvate + 4-Oxobutanoate  (cytosol)

2. 4-Hydroxyphenylacetate:CoA ligase (AMP-forming), EC 6.2.1.30, 6.2.1.-
   ATP + CoA + H+ + 4-Hydroxyphenylacetate → PPi + AMP + 4-Hydroxyphenylacetyl-CoA  (cytosol)

3. 3,4-Dihydroxyphenylethyleneglycol:NAD+ oxidoreductase, EC 1.1.1.1
   NADH + H+ + 3,4-Dihydroxymandelaldehyde → NAD + 3,4-Dihydroxyphenylethyleneglycol  (cytosol)

Subsystem: Tyrosine metabolism